CTP biosynthesis via de novo pathway in Methanobacterium formicicum DSM 3637

Class: Pyrimidine metabolism. Proteins placed by automatic annotation (unreviewed entries).

Sub-pathway: UDP from UMP (UMPK route)
Step 1 of 1: UMP kinase (EC 2.7.4.22). Genes: pyrH (A994_05295, K2RUD8)
  UMP + ATP = UDP + ADP [RHEA:24400]

Sub-pathway: CTP from UDP
Step 2 of 2: CTP synthase (glutamine hydrolyzing) (EC 6.3.4.2). Genes: pyrG (A994_10519, K2RQK4)
  UTP + L-glutamine + ATP + H2O = CTP + L-glutamate + ADP + phosphate + 2 H(+) [RHEA:26426]
  UTP + NH4(+) + ATP = CTP + ADP + phosphate + 2 H(+) [RHEA:16597]
  L-glutamine + H2O = L-glutamate + NH4(+) [RHEA:15889]
